# Secondary metabolism > phenolics > flavonoid biosynthesis

Organism: Prasinoderma coloniale
Source: MapMan bin assignment (PLAZA 5.0)

Secondary metabolism > phenolics > flavonoid biosynthesis > polyketide/acetate pathway (2):
- PRCOL_00001984
- PRCOL_00006044

Identifier: 9.2.2
Parent bin: Secondary metabolism > phenolics
Child terms with annotated genes: Secondary metabolism > phenolics > flavonoid biosynthesis > polyketide/acetate pathway (2)
